Pyrimidine degradation in Neoasaia chiangmaiensis NBRC 101099

Genome GCF_002005465.1 (Alphaproteobacteria); 6 of 7 orthologous groups present.

- SsuD, Pyrimidine monooxygenase RutA (COG2141; EC 1.14.99.46): A0U93_RS01300 (WP_077808231.1, 362 aa), A0U93_RS09205 (WP_077808439.1, 328 aa), A0U93_RS09825 (WP_077807184.1, 458 aa), A0U93_RS15535 (WP_077808118.1, 339 aa), A0U93_RS15950 (WP_077808610.1, 443 aa)
- PncA, Ureidoacrylate amidohydrolase (COG1335; EC 3.5.1.110): A0U93_RS02635 (WP_077805979.1, 204 aa), A0U93_RS13650 (WP_077807815.1, 195 aa), A0U93_RS14370 (WP_077807932.1, 196 aa), A0U93_RS15630 (WP_077808133.1, 186 aa)
- RidA, Enamine deaminase RidA (COG0251; EC 3.5.99.10): A0U93_RS09410 (WP_077807130.1, 116 aa), A0U93_RS10770 (WP_077807345.1, 154 aa), A0U93_RS11110 (WP_077807404.1, 117 aa), A0U93_RS11580 (WP_077807475.1, 116 aa)
- NfnB, Malonic semialdehyde reductase (COG0778; EC 1.1.1.298): A0U93_RS01970 (WP_077808253.1, 203 aa), A0U93_RS05780 (WP_077806504.1, 202 aa), A0U93_RS07845 (WP_077808417.1, 192 aa), A0U93_RS12395 (WP_077807615.1, 271 aa)
- YdfG, 3-hydroxy acid dehydrogenase (COG4221; 1.1.1.298;EC 1.1.1.381): A0U93_RS00160 (WP_025829352.1, 248 aa), A0U93_RS00345 (WP_077805614.1, 251 aa), A0U93_RS00445 (WP_077805629.1, 246 aa), A0U93_RS00560 (WP_245825221.1, 226 aa), A0U93_RS14560 (WP_077808577.1, 251 aa)
- RutF, NADH-flavin reductase (COG1853; EC 1.5.1.42): A0U93_RS06780 (WP_174807220.1, 187 aa)
Not found in this genome: UraA (COG2233)
